Pathway: Exopolysaccharide biosynthesis - Carnobacterium maltaromaticum
KEGG pathway cml00543
Organism: Carnobacterium maltaromaticum (Prokaryotes > Bacteria > Bacilli > Carnobacterium)
The steps and any description are KEGG's general ones. This genome's genes are matched to them by orthology.
Class: Metabolism > Glycan biosynthesis and metabolism

Extracellular polysaccharides or exopolysaccharides (EPS) are diverse macromolecules synthesized by microorganisms and secreted into the surrounding environment. Major parts of biofilms for bacterial communities are formed by exopolysaccharides, such as colonic acid, alginate, Psl polysaccharide, poly-N-acetyl-glucosamine and vibrio polysaccharide. Other examples of EPSs include amylovoran and stewartan in plant-pathogenic bacteria, as well as industrially used xanthan.

Genes:
tagO (BN424_2741): glycosyl transferase 4 family protein [K02851; EC 2.7.8.33, 2.7.8.35]
cysE (BN424_3485): serine O-acetyltransferase [K00640; EC 2.3.1.30]
